L-lysine biosynthesis via DAP pathway in Falsiroseomonas stagni DSM 19981

Class: Amino-acid biosynthesis. Proteins placed by automatic annotation (unreviewed entries).

Sub-pathway: (S)-tetrahydrodipicolinate from L-aspartate
Step 1 of 4: aspartate kinase (EC 2.7.2.4). Genes: SAMN02745775_1011103 (A0A1I3YA05)
  L-aspartate + ATP = 4-phospho-L-aspartate + ADP [RHEA:23776]
Step 2 of 4: aspartate-semialdehyde dehydrogenase (EC 1.2.1.11). Genes: asd (SAMN02745775_101561, A0A1I3XR92)
  L-aspartate 4-semialdehyde + phosphate + NADP(+) = 4-phospho-L-aspartate + NADPH + H(+) [RHEA:24284]
Step 3 of 4: 4-hydroxy-tetrahydrodipicolinate synthase (EC 4.3.3.7). Genes: SAMN02745775_10262 (A0A1I3Z1J8), dapA (SAMN02745775_10945, A0A1I4D2G3)
  L-aspartate 4-semialdehyde + pyruvate = (2S,4S)-4-hydroxy-2,3,4,5-tetrahydrodipicolinate + H2O + H(+) [RHEA:34171]
Step 4 of 4: 4-hydroxy-tetrahydrodipicolinate reductase (EC 1.17.1.8). Genes: dapB (SAMN02745775_103327, A0A1I4AC83)
  (S)-2,3,4,5-tetrahydrodipicolinate + NADP(+) + H2O = (2S,4S)-4-hydroxy-2,3,4,5-tetrahydrodipicolinate + NADPH + H(+) [RHEA:35331]
  (S)-2,3,4,5-tetrahydrodipicolinate + NAD(+) + H2O = (2S,4S)-4-hydroxy-2,3,4,5-tetrahydrodipicolinate + NADH + H(+) [RHEA:35323]

Sub-pathway: LL-2,6-diaminopimelate from (S)-tetrahydrodipicolinate (succinylase route)
Step 1 of 3: 2,3,4,5-tetrahydropyridine-2,6-dicarboxylate N-succinyltransferase (EC 2.3.1.117). Genes: dapD (SAMN02745775_11625, A0A1I4EFS6)
  (S)-2,3,4,5-tetrahydrodipicolinate + succinyl-CoA + H2O = (S)-2-succinylamino-6-oxoheptanedioate + CoA [RHEA:17325]
Step 3 of 3: succinyl-diaminopimelate desuccinylase (EC 3.5.1.18). Genes: dapE (SAMN02745775_11626, A0A1I4EJK2)
  N-succinyl-(2S,6S)-2,6-diaminopimelate + H2O = (2S,6S)-2,6-diaminopimelate + succinate [RHEA:22608]

Sub-pathway: DL-2,6-diaminopimelate from LL-2,6-diaminopimelate
Step 1 of 1: diaminopimelate epimerase (EC 5.1.1.7). Genes: dapF (SAMN02745775_11662, A0A1I4EH32)
  (2S,6S)-2,6-diaminopimelate = meso-2,6-diaminopimelate [RHEA:15393]

Sub-pathway: L-lysine from DL-2,6-diaminopimelate
Step 1 of 1: diaminopimelate decarboxylase (EC 4.1.1.20). Genes: lysA (SAMN02745775_11212, A0A1I4DPW4)
  meso-2,6-diaminopimelate + H(+) = L-lysine + CO2 [RHEA:15101]
